Organism: Serpentinimonas maccroryi. Proteins placed by automatic annotation (unreviewed entries).

Sub-pathway: XMP from IMP
Step 1 of 1: IMP dehydrogenase (EC 1.1.1.205). Genes: guaB (SMCB_1006, A0A060NWE6)
  IMP + NAD(+) + H2O = XMP + NADH + H(+) [RHEA:11708]

Pathway: XMP biosynthesis via de novo pathway (purine metabolism) in Serpentinimonas maccroryi.
